One subsystem of Path2Models BMID000000140753, a genome-scale metabolic model of Aspergillus flavus (strain ATCC 200026 / FGSC A1120 / NRRL 3357 / JCM 12722 / SRRC 167): 6 reactions and 12 genes.
The model assigns no subsystems; reactions are grouped by the KEGG pathway of their KEGG reaction, so a group may be only a fragment of its pathway. Arrows are two-way because the pipeline did not curate directions.

1. Chloroacetic acid halidohydrolase, EC 3.8.1.10, 3.8.1.2, 3.8.1.3, 3.8.1.9
   H(+) + glycolate + Cl(-) <=> chloroacetate + H2O  (intracellular)
   Genes: AFLA_024030 or AFLA_047140 or AFLA_064340
   KEGG R05287

2. Chloroacetaldehyde:NAD+ oxidoreductase, EC 1.2.1.-, 1.2.1.3
   2 H(+) + NADH(2-) + chloroacetate <=> chloroacetaldehyde + H2O + NAD(+)  (intracellular)
   Genes: AFLA_057740 or AFLA_108790
   KEGG R05286

3. trans-3-Chloro-2-propene-1-ol:NAD+ oxidoreductase, EC 1.1.1.1
   H(+) + NADH(2-) + trans-3-Chloroallyl aldehyde <=> 3-chloroprop-2-en-1-ol + NAD(+)  (intracellular)
   Genes: AFLA_024290 or AFLA_048690 or AFLA_058310 or AFLA_072340 or AFLA_120970 or AFLA_125860 or AFLA_138950
   KEGG R05233

4. cis-3-chloro-2-propene-1-ol:NAD+ oxidoreductase, EC 1.1.1.1
   H(+) + NADH(2-) + cis-3-Chloroallyl aldehyde <=> cis-3-chloroprop-2-en-1-ol + NAD(+)  (intracellular)
   Genes: AFLA_024290 or AFLA_048690 or AFLA_058310 or AFLA_072340 or AFLA_120970 or AFLA_125860 or AFLA_138950
   KEGG R05234

5. R05237, EC 1.2.1.3
   H2O + trans-3-Chloroallyl aldehyde <=> 2 H(+) + 3-chloroacrylate  (intracellular)
   Genes: AFLA_057740 or AFLA_108790
   KEGG R05237

6. R05238, EC 1.2.1.3
   H2O + cis-3-Chloroallyl aldehyde <=> 2 H(+) + cis-3-Chloroacrylic acid  (intracellular)
   Genes: AFLA_057740 or AFLA_108790
   KEGG R05238

Subsystem: Chloroalkane and chloroalkene degradation